RNA processing > organelle machinery > RNA modification > C-to-U RNA editing > PPR-type RNA editing factor activities > RNA editing factor (OTP72)
Tarenaya hassleriana, MapMan bin assignment (PLAZA 5.0)

Identifier: 16.11.3.3.4.26
Parent bin: RNA processing > organelle machinery > RNA modification > C-to-U RNA editing > PPR-type RNA editing factor activities

Genes assigned to this bin (2):
- THA.LOC104822649
- THA.LOC104822768
